Organism: Halorientalis pallida. Proteins placed by automatic annotation (unreviewed entries).

Sub-pathway: protein N(6)-(lipoyl)lysine from octanoyl-[acyl-carrier-protein]
Step 2 of 2: lipoyl synthase (EC 2.8.1.8). Genes: lipA (EAF64_19480, A0A498KX22)
  [[Fe-S] cluster scaffold protein carrying a second [4Fe-4S](2+) cluster] + N(6)-octanoyl-L-lysyl-[protein] + 2 oxidized [2Fe-2S]-[ferredoxin] + 2 S-adenosyl-L-methionine + 4 H(+) = [[Fe-S] cluster scaffold protein] + N(6)-[(R)-dihydrolipoyl]-L-lysyl-[protein] + 4 Fe(3+) + 2 hydrogen sulfide + 2 5'-deoxyadenosine + 2 L-methionine + 2 reduced [2Fe-2S]-[ferredoxin] [RHEA:16585]

Pathway: protein lipoylation via endogenous pathway (protein modification) in Halorientalis pallida.
